Pathway: Lipopolysaccharide biosynthesis - Pseudomonas mandelii
KEGG pathway pman00540
Organism: Pseudomonas mandelii (Prokaryotes > Bacteria > other Gammaproteobacteria > Pseudomonas)
Genes are placed on KEGG's reference pathway by orthology. The organism may not use every step.
Class: Metabolism > Glycan biosynthesis and metabolism

[KDO2-lipid A biosynthesis, Raetz pathway, LpxL-LpxM type (module M00060, partly present)]
(1) UDP-N-acetyl-alpha-D-glucosamine => UDP-3-O-(3-hydroxytetradecanoyl)-N-acetylglucosamine. (3R)-3-Hydroxytetradecanoyl-[acyl-carrier protein] + UDP-N-acetyl-alpha-D-glucosamine <=> Acyl-carrier protein + UDP-3-O-(3-hydroxytetradecanoyl)-N-acetylglucosamine (R04567, EC 2.3.1.129). Catalysed by UDP-N-acetylglucosamine acyltransferase: lpxA (OU5_2286).
(2) UDP-3-O-(3-hydroxytetradecanoyl)-N-acetylglucosamine => UDP-3-O-(3-hydroxytetradecanoyl)-D-glucosamine. UDP-3-O-(3-hydroxytetradecanoyl)-N-acetylglucosamine + H2O <=> UDP-3-O-(3-hydroxytetradecanoyl)-D-glucosamine + Acetate (R04587, EC 3.5.1.108). Catalysed by UDP-3-O-[3-hydroxymyristoyl] N-acetylglucosamine deacetylase: lpxC (OU5_4540).
(3) UDP-3-O-(3-hydroxytetradecanoyl)-D-glucosamine => UDP-2,3-bis(3-hydroxytetradecanoyl)glucosamine. UDP-3-O-(3-hydroxytetradecanoyl)-D-glucosamine + (3R)-3-Hydroxytetradecanoyl-[acyl-carrier protein] <=> UDP-2,3-bis(3-hydroxytetradecanoyl)glucosamine + Acyl-carrier protein (R04550, EC 2.3.1.191). Catalysed by UDP-3-O-[3-hydroxymyristoyl] glucosamine N-acyltransferase: lpxD (OU5_2288).
(4) UDP-2,3-bis(3-hydroxytetradecanoyl)glucosamine => Lipid X. UDP-2,3-bis(3-hydroxytetradecanoyl)glucosamine + H2O <=> UMP + Lipid X (R04549, EC 3.6.1.54). Catalysed by UDP-2,3-diacylglucosamine hydrolase: lpxH (OU5_1221).
(5) UDP-2,3-bis(3-hydroxytetradecanoyl)glucosamine + Lipid X => Lipid A disaccharide. UDP-2,3-bis(3-hydroxytetradecanoyl)glucosamine + Lipid X <=> UDP + Lipid A disaccharide (R04606, EC 2.4.1.182). Catalysed by lipid-A-disaccharide synthase: lpxB (OU5_2285).
(6) Lipid A disaccharide => 2,3,2'3'-Tetrakis(3-hydroxytetradecanoyl)-D-glucosaminyl-1,6-beta-D-glucosamine 1,4'-bisphosphate. ATP + Lipid A disaccharide <=> ADP + 2,3,2'3'-Tetrakis(3-hydroxytetradecanoyl)-D-glucosaminyl-1,6-beta-D-glucosamine 1,4'-bisphosphate (R04657, EC 2.7.1.130). Catalysed by tetraacyldisaccharide 4'-kinase: lpxK (OU5_1820).
(7) 2,3,2'3'-Tetrakis(3-hydroxytetradecanoyl)-D-glucosaminyl-1,6-beta-D-glucosamine 1,4'-bisphosphate => 3-Deoxy-D-manno-octulosonyl-lipid IV(A). 2,3,2'3'-Tetrakis(3-hydroxytetradecanoyl)-D-glucosaminyl-1,6-beta-D-glucosamine 1,4'-bisphosphate + CMP-3-deoxy-D-manno-octulosonate <=> 3-Deoxy-D-manno-octulosonyl-lipid IV(A) + CMP (R04658, EC 2.4.99.12). Catalysed by 3-deoxy-D-manno-octulosonic-acid transferase: OU5_2968.
(8) 3-Deoxy-D-manno-octulosonyl-lipid IV(A) => KDO2-lipid IVA. 3-Deoxy-D-manno-octulosonyl-lipid IV(A) + CMP-3-deoxy-D-manno-octulosonate <=> KDO2-lipid IVA + CMP (R05074, EC 2.4.99.13). Catalysed by 3-deoxy-D-manno-octulosonic-acid transferase: OU5_2968.
(9) KDO2-lipid IVA => Lauroyl-KDO2-lipid IV(A). Dodecanoyl-[acyl-carrier protein] + KDO2-lipid IVA <=> Lauroyl-KDO2-lipid IV(A) + Acyl-carrier protein (R05146, EC 2.3.1.241). Catalysed by Kdo2-lipid IVA lauroyltransferase/acyltransferase: OU5_3437, OU5_5315.
(10) Lauroyl-KDO2-lipid IV(A) => KDO2-lipid A. Reaction R05075. No gene is listed for this step.

[Further reactions]
  1-Dephospho-KDO2-lipid A => 1-PEtN-KDO2-lipid A. Phosphatidylethanolamine + 1-Dephospho-KDO2-lipid A <=> Diacylglycerol + 1-PEtN-KDO2-lipid A (R12202, EC 2.7.8.43). Catalysed by lipid A ethanolaminephosphotransferase: OU5_1962.
  Undecaprenyl phosphate alpha-L-Ara4N + 2,3,2'3'-Tetrakis(3-hydroxytetradecanoyl)-D-glucosaminyl-1,6-beta-D-glucosamine 1,4'-bisphosphate => Lipid IIA. Undecaprenyl phosphate alpha-L-Ara4N + 2,3,2'3'-Tetrakis(3-hydroxytetradecanoyl)-D-glucosaminyl-1,6-beta-D-glucosamine 1,4'-bisphosphate <=> Lipid IIA + di-trans,poly-cis-Undecaprenyl phosphate (R09773, EC 2.4.2.43). Catalysed by 4-amino-4-deoxy-L-arabinose transferase: OU5_0513.
  Lipid IVB => Deacyl-lipid IVB. Lipid IVB + H2O <=> Deacyl-lipid IVB + (R)-3-Hydroxymyristic acid (R12198, EC 3.1.1.-). Catalysed by lipid A 3-O-deacylase: OU5_4449.
  Undecaprenyl phosphate alpha-L-Ara4N + Lipid IVB => Lipid IIB. Undecaprenyl phosphate alpha-L-Ara4N + Lipid IVB <=> Lipid IIB + di-trans,poly-cis-Undecaprenyl phosphate (R12207, EC 2.4.2.43). Catalysed by 4-amino-4-deoxy-L-arabinose transferase: OU5_0513.
  2,3,2'3'-Tetrakis(3-hydroxytetradecanoyl)-D-glucosaminyl-1,6-beta-D-glucosamine 1,4'-bisphosphate => Deacyl-lipid IVA. 2,3,2'3'-Tetrakis(3-hydroxytetradecanoyl)-D-glucosaminyl-1,6-beta-D-glucosamine 1,4'-bisphosphate + H2O <=> Deacyl-lipid IVA + (R)-3-Hydroxymyristic acid (R12199, EC 3.1.1.-). Catalysed by lipid A 3-O-deacylase: OU5_4449.
  Undecaprenyl phosphate alpha-L-Ara4N + KDO2-lipid A => alpha-Kdo-(2->4)-alpha-Kdo-(2->6)-[4-P-L-Ara4N]-lipid A. KDO2-lipid A + Undecaprenyl phosphate alpha-L-Ara4N <=> alpha-Kdo-(2->4)-alpha-Kdo-(2->6)-[4-P-L-Ara4N]-lipid A + di-trans,poly-cis-Undecaprenyl phosphate (R09781, EC 2.4.2.43). Catalysed by 4-amino-4-deoxy-L-arabinose transferase: OU5_0513.
  KDO2-lipid A => KDO2-lipid A 1-(2-aminoethyl diphosphate). Phosphatidylethanolamine + KDO2-lipid A <=> Diacylglycerol + KDO2-lipid A 1-(2-aminoethyl diphosphate) (R11555, EC 2.7.8.43). Catalysed by lipid A ethanolaminephosphotransferase: OU5_1962.
  KDO2-lipid A 1-(2-aminoethyl diphosphate) => KDO2-lipid A 1,4'-bis(2-aminoethyl diphosphate). Phosphatidylethanolamine + KDO2-lipid A 1-(2-aminoethyl diphosphate) <=> Diacylglycerol + KDO2-lipid A 1,4'-bis(2-aminoethyl diphosphate) (R11557, EC 2.7.8.43). Catalysed by lipid A ethanolaminephosphotransferase: OU5_1962.
  KDO2-lipid A => (S)-2-Hydroxymyristate-modified lipid A. KDO2-lipid A + 2-Oxoglutarate + Oxygen <=> (S)-2-Hydroxymyristate-modified lipid A + Succinate + CO2 (R12210, EC 1.14.11.-). Catalysed by beta-hydroxylase: OU5_1935, OU5_0286.
  D-Arabinose 5-phosphate => 3-Deoxy-D-manno-octulosonate 8-phosphate. 3-Deoxy-D-manno-octulosonate 8-phosphate + Orthophosphate <=> Phosphoenolpyruvate + D-Arabinose 5-phosphate + H2O (R03254, EC 2.5.1.55). Catalysed by 2-dehydro-3-deoxyphosphooctonate aldolase (KDO 8-P synthase): kdsA (OU5_2278).
  3-Deoxy-D-manno-octulosonate 8-phosphate => 3-Deoxy-D-manno-octulosonate. 3-Deoxy-D-manno-octulosonate 8-phosphate + H2O <=> 3-Deoxy-D-manno-octulosonate + Orthophosphate (R03350, EC 3.1.3.45). Catalysed by 3-deoxy-D-manno-octulosonate 8-phosphate phosphatase (KDO 8-P phosphatase): kdsC (OU5_2544).
  3-Deoxy-D-manno-octulosonate => CMP-3-deoxy-D-manno-octulosonate. CTP + 3-Deoxy-D-manno-octulosonate <=> Diphosphate + CMP-3-deoxy-D-manno-octulosonate (R03351, EC 2.7.7.38). Catalysed by 3-deoxy-manno-octulosonate cytidylyltransferase (CMP-KDO synthetase): kdsB (OU5_1818).
  Sedoheptulose 7-phosphate <=> D-glycero-beta-D-manno-Heptose 7-phosphate (R05645, EC 5.3.1.28). Catalysed by D-sedoheptulose 7-phosphate isomerase: diaA (OU5_4521).
  D-glycero-beta-D-manno-Heptose 7-phosphate => D-glycero-beta-D-manno-Heptose 1,7-bisphosphate. ATP + D-glycero-beta-D-manno-Heptose 7-phosphate <=> ADP + D-glycero-beta-D-manno-Heptose 1,7-bisphosphate (R05646, EC 2.7.1.167). Catalysed by D-beta-D-heptose 7-phosphate kinase / D-beta-D-heptose 1-phosphate adenosyltransferase: hldE (OU5_2975).
  D-glycero-beta-D-manno-Heptose 1,7-bisphosphate => D-glycero-beta-D-manno-Heptose 1-phosphate. D-glycero-beta-D-manno-Heptose 1,7-bisphosphate + H2O <=> D-glycero-beta-D-manno-Heptose 1-phosphate + Orthophosphate (R05647, EC 3.1.3.82). Catalysed by D-glycero-D-manno-heptose 1,7-bisphosphate phosphatase: OU5_3441.
  D-glycero-beta-D-manno-Heptose 1-phosphate => ADP-D-glycero-beta-D-manno-heptose. ATP + D-glycero-beta-D-manno-Heptose 1-phosphate <=> Diphosphate + ADP-D-glycero-beta-D-manno-heptose (R05644, EC 2.7.7.70). Catalysed by D-beta-D-heptose 7-phosphate kinase / D-beta-D-heptose 1-phosphate adenosyltransferase: hldE.
  Sedoheptulose 7-phosphate <=> D-glycero-alpha-D-manno-Heptose 7-phosphate (R09769, EC 5.3.1.28). Catalysed by D-sedoheptulose 7-phosphate isomerase: diaA.
  D-glycero-alpha-D-manno-Heptose 1,7-bisphosphate => D-glycero-alpha-D-manno-Heptose 1-phosphate. D-glycero-alpha-D-manno-Heptose 1,7-bisphosphate + H2O <=> D-glycero-alpha-D-manno-Heptose 1-phosphate + Orthophosphate (R09771, EC 3.1.3.83). Catalysed by D-glycero-D-manno-heptose 1,7-bisphosphate phosphatase: OU5_3441.
  Octadecanoyl-[acyl-carrier protein] + H. pylori KDO2-lipid IVA <=> Stearoyl-KDO2-lipid IVA + Acyl-carrier protein (R12193, EC 2.3.1.-). Catalysed by Kdo2-lipid IVA lauroyltransferase/acyltransferase: OU5_3437, OU5_5315.
  D-Arabinose 5-phosphate <=> D-Ribulose 5-phosphate (R01530, EC 5.3.1.13). Catalysed by arabinose-5-phosphate isomerase: OU5_2543.
  3-Deoxy-D-manno-octulosonyl-lipid IV(A) + CMP-3-deoxy-D-manno-octulosonate <=> Di[3-deoxy-D-manno-octulosonyl]-lipid IV(A) + CMP (R06285, EC 2.4.99.13). Catalysed by 3-deoxy-D-manno-octulosonic-acid transferase: OU5_2968.

[Other genes on the map]
  OU5_2992: lipopolysaccharide heptosyltransferase I [K02841; EC 2.4.99.23]
  OU5_2993: lipopolysaccharide heptosyltransferase II [K02843; EC 2.4.99.24]
  OU5_2990: lipopolysaccharide kinase [K02848; EC 2.7.1.235]
  OU5_0259: hypothetical protein [K19353; EC 2.7.8.-]
  OU5_1598: membrane-bound sulfate ester hydrolase [K19353; EC 2.7.8.-]
  OU5_2991: glycosyl transferase, group 1 [K02844; EC 2.4.1.-]
